Phenylacetate degradation in Sporomusa ovata

Class: Aromatic compound metabolism. Proteins placed by automatic annotation (unreviewed entries).

Member: phenylacetate--CoA ligase (EC 6.2.1.30). Genes: SpAn4DRAFT_2319 (A0A0U1L096)
  2-phenylacetate + ATP + CoA = phenylacetyl-CoA + AMP + diphosphate [RHEA:20956]
